Purine biosynthesis in Thermovibrio ammonificans HB-1

Genome GCF_000185805.1 (Aquificota); 17 of 20 orthologous groups present.

- PurF, Glutamine phosphoribosylpyrophosphate amidotransferase (COG0034; EC 2.4.2.14): THEAM_RS05885 (WP_013537924.1, 462 aa)
- PurD, Phosphoribosylamine-glycine ligase (COG0151; EC 6.3.4.13): THEAM_RS04745 (WP_013537695.1, 426 aa)
- PurN, Folate-dependent phosphoribosylglycinamide formyltransferase (COG0299; EC 2.1.2.2): THEAM_RS07495 (WP_013538232.1, 215 aa)
- PurT, Formate-dependent phosphoribosylglycinamide formyltransferase (COG0027; EC 2.1.2.-): THEAM_RS06100 (WP_013537961.1, 394 aa)
- PurU, Formyltetrahydrofolate hydrolase (COG0788; EC 3.5.1.10): THEAM_RS04170 (WP_013537579.1, 284 aa)
- PurL1, Phosphoribosylformylglycinamidine (FGAM) synthase, synthetase domain (COG0046; EC 6.3.5.3): THEAM_RS06920 (WP_013538121.1, 743 aa)
- PurL2, Phosphoribosylformylglycinamidine (FGAM) synthase, glutamine amidotransferase domain (COG0047; EC 6.3.5.3): THEAM_RS03660 (WP_013537473.1, 231 aa)
- PurS, Phosphoribosylformylglycinamidine (FGAM) synthase, PurS subunit (COG1828; EC 6.3.5.3): THEAM_RS03665 (WP_013537474.1, 85 aa)
- PurM, Phosphoribosylaminoimidazole (AIR) synthetase (COG0150; EC 6.3.3.1): THEAM_RS07500 (WP_013538233.1, 344 aa)
- PurE, Phosphoribosylcarboxyaminoimidazole (NCAIR) mutase (COG0041; EC 5.4.99.18): THEAM_RS01120 (WP_198005524.1, 148 aa)
- PurC, Phosphoribosylaminoimidazole-succinocarboxamide (SAICAR) synthase (COG0152; EC 6.3.2.6): THEAM_RS05880 (WP_013537923.1, 241 aa)
- PurB, Adenylosuccinate lyase (COG0015; EC 4.3.2.2): THEAM_RS05110 (WP_013537770.1, 440 aa)
- PurH, Phosphoribosylaminoimidazolecarboxamide formyltransferase (AICAR transformylase) (COG0138; EC 2.1.2.3): THEAM_RS01695 (WP_013537087.1, 531 aa)
- PurA, Adenylosuccinate synthase (COG0104; EC 6.3.4.4): THEAM_RS00925 (WP_013536938.1, 429 aa)
- GuaB, IMP dehydrogenase/GMP reductase (COG0516; EC 1.1.1.205): THEAM_RS00745 (WP_013536904.1, 488 aa)
- GuaA1, GMP synthase, glutamine amidotransferase domain (COG0518; EC 6.3.5.2): THEAM_RS00890 (WP_013536930.1, 518 aa), THEAM_RS03835 (WP_013537508.1, 223 aa)
- GuaA2, GMP synthase, PP-ATPase domain/subunit (COG0519; EC 6.3.5.2): THEAM_RS00890 (WP_013536930.1, 518 aa)
Not found in this genome: PurK (COG0026), PurP (COG1759), PurO (COG3363)
